# RNA processing > RNA modification > pseudouridylation > tRNA pseudouridine synthase (TruB)

Organism: Secale cereale
Source: MapMan bin assignment (PLAZA 5.0)

Genes assigned to this bin (1):
- GWHGASIY000173

Identifier: 16.5.3.2
Parent bin: RNA processing > RNA modification > pseudouridylation
